Phospholipid metabolism in Shouchella lehensis G1

Class: Lipid metabolism. Proteins placed by automatic annotation (unreviewed entries).

Member: acyl phosphate:glycerol-3-phosphate acyltransferase (EC 2.3.1.275). Genes: plsY (BleG1_2043, A0A060LTT1)
  an acyl phosphate + sn-glycerol 3-phosphate = a 1-acyl-sn-glycero-3-phosphate + phosphate [RHEA:34075]
Member: phosphate acyltransferase (EC 2.3.1.274). Genes: plsX (BleG1_2291, A0A060M456)
  a fatty acyl-[ACP] + phosphate = an acyl phosphate + holo-[ACP] [RHEA:42292]
